Organism: Rattus norvegicus (translated from human by orthology)
Evidence: text mining, prediction, high-throughput screens or automatic expansion of pathway diagrams; not curated as such by hand

Text-mined or predicted regulation:
Nr1h4 induces transcription of [this gene product] [ExTRI, GEREDB; PMID 12709436, 19496086]
Creb3l3 (Cyclic AMP-responsive element-binding protein 3-like protein 3) induces transcription of [this gene product] [ExTRI; PMID 23957007]
Ssrp1 (FACT complex subunit SSRP1) induces transcription of [this gene product] [ExTRI; PMID 15317819]
Transcription factors without a cited paper, each regulates transcription of [this gene product]: A0A8I5ZMQ8, Egr1, Esr1, Foxa1, Foxp1, Tfap2c [PAZAR, DoRothEA confidence D]; Nfe2l1 [ReMap, DoRothEA confidence D]

Target: Apoa5
Identifier: A0A0H2UHP7